# Photosynthesis > photophosphorylation > ATP synthase complex > membrane CF0 subcomplex > subunit a

Organism: Solanum lycopersicum
Source: MapMan bin assignment (MapMan store resource 539)

Genes assigned to this bin (2):
- atpI (ATP synthase CF0 subunit IV)
- Solyc00g500335

Identifier: 1.1.9.1.1
Parent bin: Photosynthesis > photophosphorylation > ATP synthase complex > membrane CF0 subcomplex
